# Fatty acid degradation - Imperialibacter roseus
KEGG pathway iro00071
Organism: Imperialibacter roseus (Prokaryotes > Bacteria > Bacteroidota > Imperialibacter)
Derived from the reference map by orthology, which does not show that the pathway is active here.
Only part of this genome's gene assignments is listed here.
Class: Metabolism > Lipid metabolism

[beta-Oxidation (module M00087, complete in this genome)]
1) Palmitoyl-CoA => trans-Hexadec-2-enoyl-CoA. Reaction R01279.
2) trans-Hexadec-2-enoyl-CoA <=> (S)-3-Hydroxyhexadecanoyl-CoA. Reaction R04738.
3) (S)-3-Hydroxyhexadecanoyl-CoA <=> 3-Oxopalmitoyl-CoA. (S)-3-Hydroxyhexadecanoyl-CoA + NAD+ <=> 3-Oxopalmitoyl-CoA + NADH + H+ (R04737, EC 1.1.1.35). Catalysed by 3-hydroxyacyl-CoA dehydrogenase: RT717_24275.
4) 3-Oxopalmitoyl-CoA <=> Tetradecanoyl-CoA + Acetyl-CoA. Tetradecanoyl-CoA + Acetyl-CoA <=> CoA + 3-Oxopalmitoyl-CoA (R03991, EC 2.3.1.16). Catalysed by acetyl-CoA acyltransferase: RT717_24270.
5) Tetradecanoyl-CoA => trans-Tetradec-2-enoyl-CoA. Reaction R03990.
6) trans-Tetradec-2-enoyl-CoA <=> (S)-3-Hydroxytetradecanoyl-CoA. Reaction R04740.
7) (S)-3-Hydroxytetradecanoyl-CoA <=> 3-Oxotetradecanoyl-CoA. (S)-3-Hydroxytetradecanoyl-CoA + NAD+ <=> 3-Oxotetradecanoyl-CoA + NADH (R04739, EC 1.1.1.35). Catalysed by 3-hydroxyacyl-CoA dehydrogenase: RT717_24275.
8) 3-Oxotetradecanoyl-CoA <=> Lauroyl-CoA + Acetyl-CoA. Lauroyl-CoA + Acetyl-CoA <=> CoA + 3-Oxotetradecanoyl-CoA (R03858, EC 2.3.1.16). Catalysed by acetyl-CoA acyltransferase: RT717_24270.
9) Lauroyl-CoA => 2-trans-Dodecenoyl-CoA. Reaction R03857.
10) 2-trans-Dodecenoyl-CoA <=> (S)-3-Hydroxydodecanoyl-CoA. Reaction R04170.
11) (S)-3-Hydroxydodecanoyl-CoA <=> 3-Oxododecanoyl-CoA. (S)-3-Hydroxydodecanoyl-CoA + NAD+ <=> 3-Oxododecanoyl-CoA + NADH + H+ (R04741, EC 1.1.1.35). Catalysed by 3-hydroxyacyl-CoA dehydrogenase: RT717_24275.
12) 3-Oxododecanoyl-CoA <=> Decanoyl-CoA + Acetyl-CoA. Decanoyl-CoA + Acetyl-CoA <=> CoA + 3-Oxododecanoyl-CoA (R04742, EC 2.3.1.16). Catalysed by acetyl-CoA acyltransferase: RT717_24270.
13) Decanoyl-CoA => trans-Dec-2-enoyl-CoA. Reaction R04754.
14) trans-Dec-2-enoyl-CoA <=> (S)-Hydroxydecanoyl-CoA. Reaction R04744.
15) (S)-Hydroxydecanoyl-CoA <=> 3-Oxodecanoyl-CoA. (S)-Hydroxydecanoyl-CoA + NAD+ <=> 3-Oxodecanoyl-CoA + NADH + H+ (R04743, EC 1.1.1.35). Catalysed by 3-hydroxyacyl-CoA dehydrogenase: RT717_24275.
16) 3-Oxodecanoyl-CoA <=> Octanoyl-CoA + Acetyl-CoA. Octanoyl-CoA + Acetyl-CoA <=> CoA + 3-Oxodecanoyl-CoA (R03778, EC 2.3.1.16). Catalysed by acetyl-CoA acyltransferase: RT717_24270.
17) Octanoyl-CoA => trans-Oct-2-enoyl-CoA. Reaction R03777.
18) trans-Oct-2-enoyl-CoA <=> (S)-3-Hydroxyoctanoyl-CoA. Reaction R04746.
19) (S)-3-Hydroxyoctanoyl-CoA <=> 3-Oxooctanoyl-CoA. (S)-3-Hydroxyoctanoyl-CoA + NAD+ <=> 3-Oxooctanoyl-CoA + NADH + H+ (R04745, EC 1.1.1.35). Catalysed by 3-hydroxyacyl-CoA dehydrogenase: RT717_24275.
20) 3-Oxooctanoyl-CoA <=> Hexanoyl-CoA + Acetyl-CoA. Hexanoyl-CoA + Acetyl-CoA <=> CoA + 3-Oxooctanoyl-CoA (R04747, EC 2.3.1.16). Catalysed by acetyl-CoA acyltransferase: RT717_24270.
21) Hexanoyl-CoA => trans-Hex-2-enoyl-CoA. Reaction R04751.
22) trans-Hex-2-enoyl-CoA <=> (S)-Hydroxyhexanoyl-CoA. Reaction R04749.
23) (S)-Hydroxyhexanoyl-CoA <=> 3-Oxohexanoyl-CoA. (S)-Hydroxyhexanoyl-CoA + NAD+ <=> 3-Oxohexanoyl-CoA + NADH + H+ (R04748, EC 1.1.1.35). Catalysed by 3-hydroxyacyl-CoA dehydrogenase: RT717_24275.
24) 3-Oxohexanoyl-CoA <=> Butanoyl-CoA + Acetyl-CoA. Acetyl-CoA + Butanoyl-CoA <=> CoA + 3-Oxohexanoyl-CoA (R01177, EC 2.3.1.16, 2.3.1.9). Catalysed by acetyl-CoA C-acetyltransferase: RT717_07540; acetyl-CoA acyltransferase: RT717_24270.
25) Butanoyl-CoA => Crotonoyl-CoA. Reaction R01175.
26) Crotonoyl-CoA <=> (S)-3-Hydroxybutanoyl-CoA. Reaction R03026.
27) (S)-3-Hydroxybutanoyl-CoA <=> Acetoacetyl-CoA. (S)-3-Hydroxybutanoyl-CoA + NAD+ <=> Acetoacetyl-CoA + NADH + H+ (R01975, EC 1.1.1.35). Catalysed by 3-hydroxyacyl-CoA dehydrogenase: RT717_24275.
28) Acetoacetyl-CoA <=> Acetyl-CoA. 2 Acetyl-CoA <=> CoA + Acetoacetyl-CoA (R00238, EC 2.3.1.16, 2.3.1.9). Catalysed by acetyl-CoA C-acetyltransferase: RT717_07540; acetyl-CoA acyltransferase: RT717_24270.

[Further reactions]
* Hexadecanoic acid <=> Palmitoyl-CoA. ATP + Hexadecanoic acid + CoA <=> AMP + Palmitoyl-CoA + Diphosphate (R01280, EC 6.2.1.3). Catalysed by long-chain-fatty-acid---CoA ligase: RT717_13655, RT717_27745.
* Primary alcohol <=> Aldehyde. Primary alcohol + NAD+ <=> Aldehyde + NADH + H+ (R00623, EC 1.1.1.1). Catalysed by alcohol dehydrogenase: RT717_11790.
* Aldehyde <=> Fatty acid. Aldehyde + NAD+ + H2O <=> Fatty acid + NADH + H+ (R00631, EC 1.2.1.3). Catalysed by aldehyde dehydrogenase (NAD+): RT717_25065.

[Modules complete in this genome]
* beta-Oxidation, acyl-CoA synthesis (M00086)
* beta-Oxidation (M00087)
